One subsystem of EMBL GEMs Geobacter sulfurreducens PCA, a genome-scale metabolic model of Geobacter sulfurreducens PCA: 9 reactions and 14 genes.
The model file names no subsystems; reactions are grouped by the subsystem or pathway that their identifiers have in BiGG, VMH, KEGG or MetaCyc, so a group may be only a fragment of its pathway.

reaction | equation | compartment | EC | gene rule | PMID
Fumarase | Fumarate + H2O <=> L-Malate | cytosol | 4.2.1.2 | NP_952048.1 | -
Malate dehydrogenase | L-Malate + NAD+ <=> H+ + NADH + Oxaloacetate | cytosol | 1.1.1.37 | NP_952437.1 or NP_952517.1 | -
Citrate synthase | Acetyl-CoA + H2O + Oxaloacetate => Citrate + CoA + H+ | cytosol | 2.3.3.3 | NP_952159.1 | -
Aconitase | Citrate <=> Isocitrate | cytosol | 4.2.1.3 | - | -
Aconitase (half-reaction B, Isocitrate hydro-lyase) | Cis-Aconitate + H2O <=> Isocitrate | cytosol | 4.2.1.3 | NP_951903.1 or NP_952711.1 or NP_953491.1 | -
Isocitrate dehydrogenase (NADP) | Isocitrate + NADP+ <=> 2-Oxoglutarate + CO2 + NADPH | cytosol | 1.1.1.42 | NP_952516.1 | -
2-Oxogluterate dehydrogenase | 2-Oxoglutarate + CoA + NAD+ => CO2 + NADH + Succinyl-CoA | cytosol | 2.3.1.61 | (NP_953492.1 and NP_953494.1 and NP_953495.1) or (NP_953494.1 and NP_953495.1 and NP_953634.1) | -
Succinyl-CoA synthetase (ADP-forming) | ATP + CoA + Succinate <=> ADP + Phosphate + Succinyl-CoA | cytosol | 6.2.1.5 | NP_952111.1 and NP_952112.1 | -
Aconitase (half-reaction A, Citrate hydro-lyase) | Citrate <=> Cis-Aconitate + H2O | cytosol | 4.2.1.3 | NP_951903.1 or NP_952711.1 or NP_953491.1 | -

Genes: NP_951903.1, NP_952711.1, NP_953491.1, NP_953492.1, NP_953494.1, NP_953495.1, NP_953634.1, NP_952159.1, NP_952048.1, NP_952516.1, NP_952437.1, NP_952517.1, NP_952111.1, NP_952112.1

Subsystem: Citric Acid Cycle